Valine, leucine and isoleucine biosynthesis in Geobacillus subterraneus
Subsystem of KBase model GCF_001618685.1, a genome-scale metabolic model of Geobacillus subterraneus. It holds 9 reactions and 7 genes.
The model file names no subsystems; reactions are grouped by the subsystem or pathway that their identifiers have in BiGG, VMH, KEGG or MetaCyc, so a group may be only a fragment of its pathway.

1. acetyl-CoA:3-methyl-2-oxobutanoate C-acetyltransferase (thioester-hydrolysing, carboxymethyl-forming), EC 2.3.3.13, 4.1.3.12
   H2O + Acetyl-CoA + 3-Methyl-2-oxobutanoate => CoA + H+ + 2-Isopropylmalate  (cytosol)
   Genes: GS3922_RS02905

2. 2-Isopropylmalate hydro-lyase, EC 4.2.1.33
   2-Isopropylmalate <=> H2O + 2-Isopropylmaleate  (cytosol)
   Genes: GS3922_RS02920 or GS3922_RS02915 or (GS3922_RS02915 and GS3922_RS02920)

3. 3-Isopropylmalate hydro-lyase, EC 4.2.1.33
   3-Isopropylmalate <=> H2O + 2-Isopropylmaleate  (cytosol)
   Genes: GS3922_RS02920 or GS3922_RS02915 or (GS3922_RS02915 and GS3922_RS02920)

4. (S)-2-Aceto-2-hydroxybutanoate:NADP+ oxidoreductase (isomerizing), EC 1.1.1.86, 5.4.99.3
   2-Aceto-2-hydroxybutanoate <=> (R)-3-Hydroxy-3-methyl-2-oxopentanoate  (cytosol)
   Genes: GS3922_RS02900

5. (R)-2,3-Dihydroxy-3-methylpentanoate:NADP+ oxidoreductase (isomerizing), EC 1.1.1.86
   NADP + 2,3-Dihydroxy-3-methylvalerate <=> NADPH + H+ + (R)-3-Hydroxy-3-methyl-2-oxopentanoate  (cytosol)
   Genes: GS3922_RS02900

6. 3-Isopropylmalate:NAD+ oxidoreductase, EC 1.1.1.85
   NAD + 3-Isopropylmalate <=> NADH + H+ + 2-isopropyl-3-oxosuccinate  (cytosol)
   Genes: GS3922_RS02910

7. L-Isoleucine:NAD+ oxidoreductase(deaminating), EC 1.4.1.9
   H2O + NAD + L-Isoleucine <=> NADH + NH3 + H+ + 3MOP  (cytosol)
   Genes: GS3922_RS04250

8. (R)-2,3-Dihydroxy-3-methylpentanoate hydro-lyase, EC 4.2.1.9
   2,3-Dihydroxy-3-methylvalerate => H2O + 3MOP  (cytosol)
   Genes: GS3922_RS06530

9. (R)-2,3-Dihydroxy-3-methylbutanoate:NADP+ oxidoreductase (isomerizing), EC 1.1.1.86
   NADP + 2,3-Dihydroxy-isovalerate <=> NADPH + H+ + 2-Oxo-3-hydroxyisovalerate  (cytosol)
   Genes: GS3922_RS02900

Genes: GS3922_RS02905, GS3922_RS02900, GS3922_RS02920, GS3922_RS02915, GS3922_RS02910, GS3922_RS04250, GS3922_RS06530